# Coenzyme metabolism > molybdenum cofactor biosynthesis > molybdopterin biosynthesis > molybdopterin synthase complex > catalytic component CNX6

Organism: Chlamydomonas reinhardtii
Source: MapMan bin assignment (PLAZA 5.0)

Genes assigned to this bin (1):
- CHLRE_07g322250v5 (molybdopterin synthase)

Identifier: 7.1.2.2.1
Parent bin: Coenzyme metabolism > molybdenum cofactor biosynthesis > molybdopterin biosynthesis > molybdopterin synthase complex
